Pathway: Phosphonate and phosphinate metabolism - Pseudomonas shahriarae
KEGG pathway pshh00440
Organism: Pseudomonas shahriarae (Prokaryotes > Bacteria > other Gammaproteobacteria > Pseudomonas)
Genes are placed on KEGG's reference pathway by orthology. The organism may not use every step.
Class: Metabolism > Metabolism of other amino acids

Reactions:
- Phosphonoacetaldehyde => Acetaldehyde. Phosphonoacetaldehyde + H2O <=> Acetaldehyde + Orthophosphate (R00747, EC 3.11.1.1). Catalysed by phosphonoacetaldehyde hydrolase: HU773_005890, HU773_016735.
- Methylphosphonate => alpha-D-Ribose 1-methylphosphonate 5-triphosphate. ATP + Methylphosphonate <=> alpha-D-Ribose 1-methylphosphonate 5-triphosphate + Adenine (R10185, EC 2.7.8.37). Catalysed by alpha-D-ribose 1-methylphosphonate 5-triphosphate synthase subunit PhnL: phnL (HU773_008655); alpha-D-ribose 1-methylphosphonate 5-triphosphate synthase subunit PhnI: HU773_008640; alpha-D-ribose 1-methylphosphonate 5-triphosphate synthase subunit PhnH: phnH (HU773_008635); alpha-D-ribose 1-methylphosphonate 5-triphosphate synthase subunit PhnG: phnG (HU773_008630).
- alpha-D-Ribose 1-methylphosphonate 5-triphosphate => alpha-D-Ribose 1-methylphosphonate 5-phosphate. alpha-D-Ribose 1-methylphosphonate 5-triphosphate + H2O <=> alpha-D-Ribose 1-methylphosphonate 5-phosphate + Diphosphate (R10186, EC 3.6.1.63). Catalysed by alpha-D-ribose 1-methylphosphonate 5-triphosphate diphosphatase: HU773_008660.
- alpha-D-Ribose 1-methylphosphonate 5-phosphate => Methane + alpha-D-Ribose 1,2-cyclic phosphate 5-phosphate. alpha-D-Ribose 1-methylphosphonate 5-phosphate + S-Adenosyl-L-methionine + Reduced acceptor <=> alpha-D-Ribose 1,2-cyclic phosphate 5-phosphate + Methane + L-Methionine + 5'-Deoxyadenosine + Acceptor (R10204, EC 4.7.1.1). Catalysed by alpha-D-ribose 1-methylphosphonate 5-phosphate C-P lyase: HU773_008645.
- alpha-D-Ribose 1,2-cyclic phosphate 5-phosphate => D-Ribose 1,5-bisphosphate. alpha-D-Ribose 1,2-cyclic phosphate 5-phosphate + H2O <=> D-Ribose 1,5-bisphosphate (R10205, EC 3.1.4.55). Catalysed by phosphoribosyl 1,2-cyclic phosphate phosphodiesterase: phnP (HU773_008670).
- 2-Aminoethylphosphonate => Phosphonoacetaldehyde. 2-Aminoethylphosphonate + Pyruvate <=> Phosphonoacetaldehyde + L-Alanine (R04152, EC 2.6.1.37). Catalysed by 2-aminoethylphosphonate-pyruvate transaminase: HU773_016730.
- N-Monomethyl-2-aminoethylphosphonate => Phosphonoacetaldehyde. N-Monomethyl-2-aminoethylphosphonate + Oxygen + H2O <=> Phosphonoacetaldehyde + Methylamine + Hydrogen peroxide (R13384, EC 1.5.3.27). Catalysed by 2-(methylaminoethyl)phosphonate oxidase: HU773_026565.
- (2-Amino-1-hydroxyethyl)phosphonate => Glycine. (2-Amino-1-hydroxyethyl)phosphonate + Oxygen <=> Glycine + Orthophosphate (R10722, EC 1.13.11.78). Catalysed by 2-amino-1-hydroxyethylphosphonate dioxygenase (glycine-forming): HU773_026560.
- 2-Aminoethylphosphonate => Phosphonoacetaldehyde. 2-Aminoethylphosphonate + Oxygen + H2O <=> Phosphonoacetaldehyde + Ammonia + Hydrogen peroxide (R13389, EC 1.5.3.27). Catalysed by 2-(methylaminoethyl)phosphonate oxidase: HU773_026565.
